Pectin degradation in Cellulomonas cellasea DSM 20118

Class: Glycan metabolism. Proteins placed by automatic annotation (unreviewed entries).

Sub-pathway: 2-dehydro-3-deoxy-D-gluconate from pectin
Step 1 of 5: pectinesterase (EC 3.1.1.11). Genes: Q760_14120 (A0A0A0B665), Q760_07155 (A0A0A0B8Q8)
  [(1->4)-alpha-D-galacturonosyl methyl ester](n) + n H2O = [(1->4)-alpha-D-galacturonosyl](n) + n methanol + n H(+) [RHEA:22380]
Step 4 of 5: 5-dehydro-4-deoxy-D-glucuronate isomerase (EC 5.3.1.17). Genes: kduI (Q760_16965, A0A0A0B6P6)
  5-dehydro-4-deoxy-D-glucuronate = 3-deoxy-D-glycero-2,5-hexodiulosonate [RHEA:23896]
